# Protein translocation > endoplasmic reticulum > co-translational insertion system > SRP (signal recognition particle) complex > component SRP54

Organism: Amborella trichopoda
Source: MapMan bin assignment (PLAZA 5.0)

Genes assigned to this bin (2):
- ATR0751G012
- ATR0691G124

Identifier: 23.3.1.1.5
Parent bin: Protein translocation > endoplasmic reticulum > co-translational insertion system > SRP (signal recognition particle) complex
